Isoprenoid biosynthesis in Rhodothermaceae bacterium RA

Genome GCA_001518995.2 (Other_Bacteria); 9 of 18 orthologous groups present.

- GlpA, Glycerol-3-phosphate dehydrogenase (COG0578; EC 1.1.5.3): AWN76_010190 (ARA93488.1, 529 aa), AWN76_015610 (ARA94439.1, 494 aa)
- GpsA, Glycerol-3-phosphate dehydrogenase (COG0240; EC 1.1.1.94): AWN76_002710 (ARA92192.1, 342 aa)
- ERG12, Mevalonate kinase (COG1577; EC 2.7.1.36): AWN76_008975 (ARA93280.1, 333 aa)
- LldD, Isopentenyl-diphosphate delta-isomerase (COG1304; EC 5.3.3.2): AWN76_008385 (ARA93174.1, 430 aa)
- Dxr, 1-deoxy-D-xylulose 5-phosphate reductoisomerase (COG0743; EC 1.1.1.267): AWN76_002150 (ARA92089.1, 405 aa)
- IspA, Geranylgeranyl pyrophosphate synthase (COG0142; EC 2.5.1.10): AWN76_005200 (ARA92621.1, 332 aa), AWN76_005815 (ARA92729.1, 345 aa)
- IspE, 4-diphosphocytidyl-2-C-methyl-D-erythritol 2-phosphate synthase (COG1947; EC 2.7.1.148): AWN76_016165 (ARA94542.1, 307 aa)
- IspG, 4-hydroxy-3-methylbut-2-enyl diphosphate synthase IspG/GcpE (COG0821; EC 1.17.7.1;EC 1.17.7.3): AWN76_016210 (ARA94548.1, 364 aa)
- IspH, 4-Hydroxy-3-methylbut-2-enyl diphosphate reductase IspH (COG0761; EC 1.17.7.4): AWN76_007905 (ARA93092.1, 410 aa)
Not found in this genome: DAK1 (COG2376), GldA (COG0371), PksG (COG3425), HMG1 (COG1257), ERG8 (COG3890), MVD1 (COG3407), Idi (COG1443), IspD (COG1211), IspF (COG0245)
